Pathway: Motor proteins - Peromyscus maniculatus bairdii (prairie deer mouse)
KEGG pathway pmav04814
Organism: Peromyscus maniculatus bairdii (prairie deer mouse) (Eukaryotes > Animals > Mammals > Rodents)
The steps and any description are KEGG's general ones. This genome's genes are matched to them by orthology.
Class: Cellular Processes > Cell motility

[Genes]
  Dync1i2 (102902853): cytoplasmic dynein 1 intermediate chain 2 isoform X4 [K10415]
  Dctn5 (102903006): dynactin subunit 5 [K10427]
  Kif21a (102903080): kinesin-like protein KIF21A isoform X1 [K24185]
  Kif19 (102903248): kinesin-like protein KIF19 isoform X3 [K26157]
  Kif6 (102903675): kinesin-like protein KIF6 isoform X1 [K10397]
  Kif17 (102904136): kinesin-like protein KIF17 isoform X1 [K20198]
  Dync2li1 (102904153): cytoplasmic dynein 2 light intermediate chain 1 [K10417]
  Kif2b (102904291): kinesin-like protein KIF2B [K10393]
  102904293: myosin regulatory light chain 12 [K12757]
  Dnai1 (102904369): dynein axonemal intermediate chain 1 [K10409]
  Dctn6 (102904405): dynactin subunit 6 isoform X1 [K10428]
  Kif15 (102904494): kinesin-like protein KIF15 isoform X1 [K10400]
  102904807: myosin regulatory light chain 12 [K12757]
  Kif9 (102904980): kinesin-like protein KIF9 isoform X1 [K10397]
  Dync2h1 (102905180): cytoplasmic dynein 2 heavy chain 1 isoform X2 [K10414]
  Kif12 (102905266): kinesin-like protein KIF12 isoform X1 [K10399]
  Myh14 (102905299): myosin-14 isoform X3 [K10352]
  Tubg1 (102905329): tubulin gamma-1 chain [K10389]
  Kif1c (102905437): kinesin-like protein KIF1C [K10392]
  102905643: tubulin gamma-2 chain [K10389]
  Myo1g (102905647): unconventional myosin-Ig [K10356]
  Myl4 (102905830): myosin light chain 4 [K12750]
  Kif5c (102905856): kinesin heavy chain [K10396; EC 5.6.1.3]
  Dctn3 (102906328): dynactin subunit 3 isoform X1 [K10425]
  Tubb1 (102906483): tubulin beta-1 chain [K07375]
  Tube1 (102906532): tubulin epsilon chain [K10391]
  Dnah17 (102906859): dynein axonemal heavy chain 17 [K10408]
  Myo7b (102907114): unconventional myosin-VIIb [K21868]
  Klc1 (102907160): kinesin light chain 1 isoform X15 [K10407]
  Myo1h (102907498): unconventional myosin-Ih isoform X2 [K10356]
  Tubb6 (102907583): tubulin beta-6 chain [K07375]
  Myl9 (102907670): myosin regulatory light polypeptide 9 [K12755]
  Myh10 (102907898): myosin-10 isoform X1 [K10352]
  Myo10 (102907951): unconventional myosin-X isoform X1 [K12559]
  102907987: tubulin alpha-3 chain [K07374]
  Bicdl2 (102908115): BICD family-like cargo adapter 2 [K16756]
  Dnah6 (102908259): dynein axonemal heavy chain 6 isoform X1 [K10408]
  Dnah5 (102908658): dynein axonemal heavy chain 5 isoform X1 [K10408]
  102908705: kinesin family member 4 [K10395]
  102908853: dynactin subunit 6 [K10428]
  Tnnc1 (102908880): troponin C, slow skeletal and cardiac muscles [K05865]
  Myl6b (102908897): myosin light chain 6B [K12751]
  Klc4 (102909121): kinesin light chain 4 isoform X3 [K10407]
  Myl6 (102909210): myosin light polypeptide 6 isoform X1 [K12751]
  Tubb4b (102909401): tubulin beta-4B chain [K07375]
  Dctn1 (102909453): dynactin subunit 1 isoform X12 [K04648]
  Myo1c (102910009): unconventional myosin-Ic isoform X1 [K10356]
  Dctn4 (102910047): dynactin subunit 4 isoform X2 [K10426]
  102910078: kinesin family member 19 [K26157]
  Dnah1 (102910142): dynein axonemal heavy chain 1 [K10408]
  Kif13a (102910416): kinesin-like protein KIF13A isoform X5 [K17914]
  Dynll1 (102910432): dynein light chain 1, cytoplasmic [K10418]
  Kif13b (102910489): kinesin-like protein KIF13B isoform X2 [K17914]
  Actc1 (102910683): actin, alpha cardiac muscle 1 [K12314]
  Dnai2 (102910808): dynein axonemal intermediate chain 2 isoform X1 [K11143]
  Kifc1 (102910848): kinesin-like protein KIFC1 isoform X2 [K10405; EC 5.6.1.4]
  Capzb (102910876): F-actin-capping protein subunit beta isoform X1 [K10365]
  Kif26b (102910945): kinesin-like protein KIF26B isoform X1 [K10404]
  Tpm4 (102911025): tropomyosin alpha-4 chain isoform X1 [K10375]
  Dnah8 (102911108): dynein axonemal heavy chain 8 [K10408]
  Kif26a (102911207): kinesin-like protein KIF26A isoform X2 [K10404]
  Actg2 (102911356): actin, gamma-enteric smooth muscle [K12315]
  Dnali1 (102911702): axonemal dynein light intermediate polypeptide 1 [K10410]
  Tnnt2 (102911716): troponin T, cardiac muscle isoform X1 [K12045]
  Myo5b (102911772): unconventional myosin-Vb isoform X1 [K10357]
  Kif27 (102911931): kinesin-like protein KIF27 isoform X1 [K24186]
  Kif1b (102912209): kinesin-like protein KIF1B isoform X1 [K10392]
  Kifap3 (102912326): kinesin-associated protein 3 isoform X1 [K25388]
  Capza3 (102912339): F-actin-capping protein subunit alpha-3 isoform X5 [K10364]
  Tnni1 (102912369): troponin I, slow skeletal muscle [K10371]
  102912445: dynein light chain roadblock-type [K10419]
  Tubb3 (102912484): tubulin beta-3 chain [K07375]
  Myl11 (102912549): myosin regulatory light chain 11 [K12758]
  Tubal3 (102912610): tubulin alpha chain-like 3 isoform X1 [K07374]
  102912634: myosin heavy chain 1/2/3/4/8/13/7B/15 [K24220]
  Dynll2 (102912719): dynein light chain 2, cytoplasmic [K10418]
  Myh13 (102913146): myosin-13 [K24220]
  Acta2 (102913213): actin, aortic smooth muscle [K12313]
  102913466: myosin heavy chain 1/2/3/4/8/13/7B/15 [K24220]
  Dynlrb1 (102913534): dynein light chain roadblock-type 1 [K10419]
  Kif18a (102914031): kinesin-like protein KIF18A [K10401]
  Kif3c (102914088): kinesin-like protein KIF3C [K20197]
  102914287: myosin heavy chain 1/2/3/4/8/13/7B/15 [K24220]
  Dync1i1 (102914360): cytoplasmic dynein 1 intermediate chain 1 isoform X2 [K10415]
  Kif4a (102914544): chromosome-associated kinesin KIF4A isoform X1 [K10395]
  Myh1 (102914597): myosin-1 [K24220]
  Myo15a (102914599): unconventional myosin-XV isoform X1 [K10361]
  Kif22 (102914626): kinesin-like protein KIF22 isoform X1 [K10403]
  Dynlt1 (102914728): dynein light chain Tctex-type 1 [K10420]
  102914778: tubulin alpha-3 chain [K07374]
  Myh11 (102914862): myosin-11 isoform X1 [K10352]
  Myo5c (102915119): unconventional myosin-Vc isoform X1 [K10357]
  Myo1b (102915129): unconventional myosin-Ib isoform X1 [K10356]
  Kif3a (102915135): kinesin-like protein KIF3A isoform X3 [K10394]
  Myo1e (102915261): unconventional myosin-Ie [K10356]
  Capza1 (102915493): F-actin-capping protein subunit alpha-1 [K10364]
  Kif3b (102915698): kinesin-like protein KIF3B [K20196]
  Myh7b (102916016): myosin-7B isoform X1 [K24220]
  Tuba1b (102916060): tubulin alpha-1B chain [K07374]
  Kif5b (102916157): kinesin-1 heavy chain [K10396; EC 5.6.1.3]
  Dynlt3 (102916296): dynein light chain Tctex-type 3 [K10420]
  102916382: tubulin alpha-1C chain [K07374]
  Tubb4a (102916412): tubulin beta-4A chain [K07375]
  Tuba8 (102916563): tubulin alpha-8 chain [K07374]
  Dnah9 (102916686): dynein axonemal heavy chain 9 isoform X1 [K10408]
  Dnai3 (102916737): dynein axonemal intermediate chain 3 [K24722]
  Kif23 (102916885): kinesin-like protein KIF23 isoform X1 [K17387]
  Kif2a (102917103): kinesin-like protein KIF2A isoform X3 [K10393]
  Kif18b (102917187): kinesin-like protein KIF18B [K26156]
  Myo19 (102917256): unconventional myosin-XIX isoform X1 [K25838]
  Tpm2 (102917563): tropomyosin beta chain isoform X2 [K10374]
  Kif11 (102917732): kinesin-like protein KIF11 [K10398]
  Tubb2a (102918894): tubulin beta-2A chain [K07375]
  Tnni2 (102918970): troponin I, fast skeletal muscle [K12043]
  102919194: LOW QUALITY PROTEIN: actin, cytoplasmic 2 [K05692]
  Myo9b (102919208): unconventional myosin-IXb isoform X1 [K10360]
  Myo1a (102919341): unconventional myosin-Ia [K10356]
  102919406: tubulin beta-2B chain [K07375]
  Tnnc2 (102919636): troponin C, skeletal muscle [K12042]
  Myo9a (102919640): unconventional myosin-IXa isoform X1 [K10360]
  Dynlrb2 (102919722): dynein light chain roadblock-type 2 [K10419]
  Dync1h1 (102919744): cytoplasmic dynein 1 heavy chain 1 isoform X1 [K10413]
  Myl2 (102919832): myosin regulatory light chain 2, ventricular/cardiac muscle isoform [K10351]
  102919867: tubulin alpha-1A chain-like [K07374]
  Dnah12 (102919909): dynein axonemal heavy chain 12 [K10408]
  Klc3 (102920171): kinesin light chain 3 isoform X1 [K10407]
  Kifc3 (102920641): kinesin-like protein KIFC3 isoform X7 [K10406]
  Kif7 (102920663): kinesin-like protein KIF7 isoform X6 [K18806]
  Myo18b (102920851): unconventional myosin-XVIIIb isoform X1 [K10362]
  Tnnt3 (102920922): troponin T, fast skeletal muscle isoform X9 [K12046]
  Hook3 (102921048): protein Hook homolog 3 isoform X2 [K16536]
  Kif1a (102921279): kinesin-like protein KIF1A isoform X1 [K10392]
  Tubd1 (102921551): tubulin delta chain isoform X2 [K10390]
  Myo1f (102921677): unconventional myosin-If isoform X2 [K10356]
  Dync1li2 (102921740): cytoplasmic dynein 1 light intermediate chain 2 isoform X1 [K10416]
  Myo3a (102921776): myosin-IIIa [K08834; EC 2.7.11.1]
  Actg1 (102921785): actin, cytoplasmic 2 [K05692]
  Acta1 (102922102): actin, alpha skeletal muscle [K10354]
  Dynlt2 (102922140): dynein light chain Tctex-type protein 2 isoform X1 [K25419]
  Dync1li1 (102922412): cytoplasmic dynein 1 light intermediate chain 1 [K10416]
  Dnah3 (102922598): dynein axonemal heavy chain 3 [K10408]
  Actr1b (102922799): beta-centractin [K16575]
  Kifc2 (102922810): kinesin-like protein KIFC2 isoform X1 [K10406]
  Dnah2 (102922952): dynein axonemal heavy chain 2 isoform X1 [K10408]
  Actr10 (102923129): actin-related protein 10 [K16576]
  Myo18a (102923492): unconventional myosin-XVIIIa isoform X1 [K10362]
  Dnah10 (102923756): dynein axonemal heavy chain 10 isoform X1 [K10408]
  Myh15 (102923961): myosin-15 [K24220]
  Capza2 (102924375): F-actin-capping protein subunit alpha-2 [K10364]
  Myh9 (102924491): myosin-9 [K10352]
  Kif20a (102924743): kinesin-like protein KIF20A isoform X1 [K10402]
  Bicdl1 (102924897): BICD family-like cargo adapter 1 isoform X1 [K16756]
  Myo1d (102924997): unconventional myosin-Id isoform X1 [K10356]
  Klc2 (102925896): kinesin light chain 2 [K10407]
  Myo3b (102925953): myosin-IIIb [K08834; EC 2.7.11.1]
  Myo16 (102926012): unconventional myosin-XVI isoform X2 [K17481]
  Dctn2 (102926164): dynactin subunit 2 isoform X1 [K10424]
  Dnal4 (102926203): dynein axonemal light chain 4 [K10412]
  Kif2c (102926367): kinesin-like protein KIF2C isoform X1 [K10393]
  Myo5a (102926371): unconventional myosin-Va isoform X4 [K10357]
  Dnah7 (102926474): dynein axonemal heavy chain 7 [K10408]
  Tubb (102926495): tubulin beta chain [K07375]
  Myl1 (102926584): myosin light chain 1/3, skeletal muscle isoform isoform X1 [K05738]
  Myl7 (102926680): myosin regulatory light chain 2, atrial isoform [K12754]
  Kif5a (102927184): kinesin heavy chain [K10396; EC 5.6.1.3]
  Tnnt1 (102927393): troponin T, slow skeletal muscle isoform X1 [K10372]
  102927451: myosin heavy chain 6/7 [K17751]
  Dynlt4 (102927479): dynein light chain Tctex-type 4 [K25420]
  Actb (102927578): actin, cytoplasmic 1 [K05692]
  102927592: tubulin alpha-1A chain [K07374]
  Kif21b (102927640): kinesin-like protein KIF21B isoform X1 [K24185]
  Myh6 (102927752): myosin-6 isoform X1 [K17751]
  Myo7a (102927928): unconventional myosin-VIIa isoform X2 [K10359]
  Myl3 (102927999): myosin light chain 3 [K12749]
  Tnni3 (102928096): troponin I, cardiac muscle isoform X2 [K12044]
  Kif20b (102928531): kinesin-like protein KIF20B isoform X1 [K10402]
  Myo6 (102928609): unconventional myosin-VI isoform X2 [K10358]
  Kif16b (102928733): kinesin-like protein KIF16B isoform X5 [K17916]
  Kif24 (102928842): kinesin-like protein KIF24 isoform X4 [K10393]
  Tuba4a (102928867): tubulin alpha-4A chain isoform X2 [K07374]
  Dnah11 (102928953): dynein axonemal heavy chain 11 isoform X3 [K10408]
  121826775: myosin heavy chain 1/2/3/4/8/13/7B/15 [K24220]
